A KEGG organism pathway
Organism: Bordetella sp. H567 (Prokaryotes > Bacteria > Betaproteobacteria > Bordetella)
Derived from the reference map by orthology, which does not show that the pathway is active here.

Genes
  AKI39_06815: DNA mismatch repair protein MutS [K03555]
  mutL (AKI39_05895): DNA mismatch repair protein [K03572]
  AKI39_06555: hypothetical protein [K03657; EC 5.6.2.4]
  AKI39_07450: ATP-dependent DNA helicase [K03657; EC 5.6.2.4]
  AKI39_15475: DNA helicase [K03657; EC 5.6.2.4]
  AKI39_15640: exodeoxyribonuclease VII large subunit [K03601; EC 3.1.11.6]
  AKI39_16595: exodeoxyribonuclease VII small subunit [K03602; EC 3.1.11.6]
  AKI39_15320: single-stranded DNA exonuclease [K07462; EC 3.1.-.-]
  AKI39_24195: single-stranded DNA-binding protein [K03111]
  dnaE (AKI39_16235): DNA polymerase III subunit alpha [K02337; EC 2.7.7.7]
  AKI39_00010: DNA polymerase III subunit beta [K02338; EC 2.7.7.7]
  AKI39_05965: DNA polymerase III subunit gamma/tau [K02343; EC 2.7.7.7]
  AKI39_08055: DNA polymerase III subunit delta [K02340; EC 2.7.7.7]
  AKI39_14015: DNA polymerase III subunit delta' [K02341; EC 2.7.7.7]
  AKI39_03540: DNA polymerase III subunit epsilon [K02342; EC 2.7.7.7]
  AKI39_07785: DNA polymerase III subunit chi [K02339; EC 2.7.7.7]
  ligA (AKI39_17840): aromatic ring-opening dioxygenase LigA [K01972; EC 6.5.1.2]
  AKI39_03155: restriction endonuclease subunit M [K06223; EC 2.1.1.72]

Name of this pathway: Mismatch repair - Bordetella sp. H567
KEGG pathway boh03430
Class: Genetic Information Processing > Replication and repair
